D-Amino acid metabolism - Coraliomargarita algicola
KEGG pathway calg00470
Organism: Coraliomargarita algicola (Prokaryotes > Bacteria > Verrucomicrobiota > Coraliomargarita)
Derived from the reference map by orthology, which does not show that the pathway is active here.
Only part of this genome's gene assignments is listed here.
Class: Metabolism > Metabolism of other amino acids

## Reactions
* L-Alanine <=> D-Alanine (R00401, EC 5.1.1.1). Catalysed by alanine racemase: alr (SH580_02140).
* D-Glutamine => D-Glutamate. D-Glutamine + H2O <=> D-Glutamate + Ammonia (R01579, EC 3.5.1.2). Catalysed by glutaminase: glsA (SH580_20250).
* D-Glutamate => UDP-N-acetylmuramoyl-L-alanyl-D-glutamate. ATP + UDP-N-acetylmuramoyl-L-alanine + D-Glutamate <=> ADP + Orthophosphate + UDP-N-acetylmuramoyl-L-alanyl-D-glutamate (R02783, EC 6.3.2.9). Catalysed by UDP-N-acetylmuramoylalanine--D-glutamate ligase: murD (SH580_15775).
* LL-2,6-Diaminoheptanedioate <=> meso-2,6-Diaminoheptanedioate (R02735, EC 5.1.1.7). Catalysed by diaminopimelate epimerase: dapF (SH580_10670).
